# Aminoacyl-tRNA biosynthesis - Candidatus Thioglobus autotrophicus
KEGG pathway tho00970
Organism: Candidatus Thioglobus autotrophicus (Prokaryotes > Bacteria > other Gammaproteobacteria > Thioglobus)
Genes are placed on KEGG's reference pathway by orthology. The organism may not use every step.
Class: Genetic Information Processing > Translation

[Reactions]
L-Tyrosine => L-Tyrosyl-tRNA(Tyr). ATP + L-Tyrosine + tRNA(Tyr) <=> AMP + Diphosphate + L-Tyrosyl-tRNA(Tyr) (R02918, EC 6.1.1.1). Catalysed by tyrosyl-tRNA synthetase: SP60_05030.
L-Alanine => L-Alanyl-tRNA. ATP + L-Alanine + tRNA(Ala) <=> AMP + Diphosphate + L-Alanyl-tRNA (R03038, EC 6.1.1.7). Catalysed by alanyl-tRNA synthetase: SP60_01960.
L-Arginine => L-Arginyl-tRNA(Arg). ATP + L-Arginine + tRNA(Arg) <=> AMP + Diphosphate + L-Arginyl-tRNA(Arg) (R03646, EC 6.1.1.19). Catalysed by arginyl-tRNA synthetase: argS (SP60_04550).
L-Asparaginyl-tRNA(Asn) => L-Aspartyl-tRNA(Asn). L-Asparaginyl-tRNA(Asn) + L-Glutamate + Orthophosphate + ADP <=> L-Aspartyl-tRNA(Asn) + L-Glutamine + ATP + H2O (R04212, EC 6.3.5.6). Catalysed by aspartyl-tRNA(Asn)/glutamyl-tRNA(Gln) amidotransferase subunit A: SP60_01260; aspartyl-tRNA(Asn)/glutamyl-tRNA(Gln) amidotransferase subunit B: gatB (SP60_01255); aspartyl-tRNA(Asn)/glutamyl-tRNA(Gln) amidotransferase subunit C: SP60_01265.
L-Cysteine => L-Cysteinyl-tRNA(Cys). ATP + L-Cysteine + tRNA(Cys) <=> AMP + Diphosphate + L-Cysteinyl-tRNA(Cys) (R03650, EC 6.1.1.16). Catalysed by cysteinyl-tRNA synthetase: SP60_04645.
L-Glutamine => Glutaminyl-tRNA. ATP + L-Glutamine + tRNA(Gln) <=> AMP + Diphosphate + Glutaminyl-tRNA (R03652, EC 6.1.1.18). Catalysed by glutaminyl-tRNA synthetase: SP60_02575.
Glutaminyl-tRNA => L-Glutamyl-tRNA(Gln). Glutaminyl-tRNA + L-Glutamate + Orthophosphate + ADP <=> L-Glutamyl-tRNA(Gln) + L-Glutamine + ATP + H2O (R03905, EC 6.3.5.7). Catalysed by aspartyl-tRNA(Asn)/glutamyl-tRNA(Gln) amidotransferase subunit A: SP60_01260; aspartyl-tRNA(Asn)/glutamyl-tRNA(Gln) amidotransferase subunit B: gatB; aspartyl-tRNA(Asn)/glutamyl-tRNA(Gln) amidotransferase subunit C: SP60_01265.
Glycine => Glycyl-tRNA(Gly). ATP + Glycine + tRNA(Gly) <=> AMP + Diphosphate + Glycyl-tRNA(Gly) (R03654, EC 6.1.1.14). Catalysed by glycyl-tRNA synthetase alpha chain: SP60_06505; glycyl-tRNA synthetase beta chain: SP60_06600.
L-Histidine => L-Histidyl-tRNA(His). ATP + L-Histidine + tRNA(His) <=> AMP + Diphosphate + L-Histidyl-tRNA(His) (R03655, EC 6.1.1.21). Catalysed by histidyl-tRNA synthetase: SP60_07015.
L-Isoleucine => L-Isoleucyl-tRNA(Ile). ATP + L-Isoleucine + tRNA(Ile) <=> AMP + Diphosphate + L-Isoleucyl-tRNA(Ile) (R03656, EC 6.1.1.5). Catalysed by isoleucyl-tRNA synthetase: ileS (SP60_01280).
L-Leucine => L-Leucyl-tRNA. ATP + L-Leucine + tRNA(Leu) <=> AMP + Diphosphate + L-Leucyl-tRNA (R03657, EC 6.1.1.4). Catalysed by leucyl-tRNA synthetase: leuS (SP60_04040).
L-Lysine => L-Lysyl-tRNA. ATP + L-Lysine + tRNA(Lys) <=> AMP + Diphosphate + L-Lysyl-tRNA (R03658, EC 6.1.1.6). Catalysed by lysyl-tRNA synthetase, class II: SP60_07475.
L-Methionine => L-Methionyl-tRNA. ATP + L-Methionine + tRNA(Met) <=> AMP + Diphosphate + L-Methionyl-tRNA (R03659, EC 6.1.1.10). Catalysed by methionyl-tRNA synthetase: SP60_07690.
L-Methionyl-tRNA + 10-Formyltetrahydrofolate <=> Tetrahydrofolate + N-Formylmethionyl-tRNA (R03940, EC 2.1.2.9). Catalysed by methionyl-tRNA formyltransferase: SP60_06205.
L-Phenylalanine => L-Phenylalanyl-tRNA(Phe). ATP + L-Phenylalanine + tRNA(Phe) <=> AMP + Diphosphate + L-Phenylalanyl-tRNA(Phe) (R03660, EC 6.1.1.20). Catalysed by phenylalanyl-tRNA synthetase alpha chain: SP60_07170; phenylalanyl-tRNA synthetase beta chain: SP60_07175.
L-Proline => L-Prolyl-tRNA(Pro). ATP + L-Proline + tRNA(Pro) <=> AMP + Diphosphate + L-Prolyl-tRNA(Pro) (R03661, EC 6.1.1.15). Catalysed by prolyl-tRNA synthetase: SP60_01240.
L-Serine => L-Seryl-tRNA(Ser). ATP + L-Serine + tRNA(Ser) <=> AMP + Diphosphate + L-Seryl-tRNA(Ser) (R03662, EC 6.1.1.11). Catalysed by seryl-tRNA synthetase: SP60_03465.
L-Threonine => L-Threonyl-tRNA(Thr). ATP + L-Threonine + tRNA(Thr) <=> AMP + Diphosphate + L-Threonyl-tRNA(Thr) (R03663, EC 6.1.1.3). Catalysed by threonyl-tRNA synthetase: SP60_07155.
L-Tryptophan => L-Tryptophanyl-tRNA(Trp). ATP + L-Tryptophan + tRNA(Trp) <=> AMP + Diphosphate + L-Tryptophanyl-tRNA(Trp) (R03664, EC 6.1.1.2). Catalysed by tryptophanyl-tRNA synthetase: SP60_01290.
L-Valine => L-Valyl-tRNA(Val). ATP + L-Valine + tRNA(Val) <=> AMP + Diphosphate + L-Valyl-tRNA(Val) (R03665, EC 6.1.1.9). Catalysed by valyl-tRNA synthetase: SP60_00400.
L-Aspartate => L-Aspartyl-tRNA(Asp). tRNA(Asp) + L-Aspartate + ATP <=> L-Aspartyl-tRNA(Asp) + Diphosphate + AMP (R05577, EC 6.1.1.12). Catalysed by aspartyl-tRNA synthetase: SP60_00990.
L-Glutamate => L-Glutamyl-tRNA(Glu). tRNA(Glu) + L-Glutamate + ATP <=> L-Glutamyl-tRNA(Glu) + Diphosphate + AMP (R05578, EC 6.1.1.17). Catalysed by glutamyl-tRNA synthetase: SP60_00310.
L-Serine => L-Seryl-tRNA(Sec). ATP + L-Serine + tRNA(Sec) <=> AMP + Diphosphate + L-Seryl-tRNA(Sec) (R08218, EC 6.1.1.11). Catalysed by seryl-tRNA synthetase: SP60_03465.

[Other genes on the map]
SP60_03520: tRNA-Ala [K14218]
SP60_01365: tRNA-Ala [K14218]
SP60_05180: tRNA-Arg [K14219]
SP60_00630: tRNA-Arg [K14219]
SP60_00925: tRNA-Arg [K14219]
SP60_07320: tRNA-Arg [K14219]
SP60_00715: tRNA-Asn [K14220]
SP60_07100: tRNA-Asp [K14221]
SP60_05165: tRNA-Cys [K14222]
SP60_04740: tRNA-Gln [K14223]
SP60_01355: tRNA-Glu [K14224]
SP60_01360: tRNA-Glu [K14224]
SP60_05170: tRNA-Gly [K14225]
SP60_05980: tRNA-Gly [K14225]
SP60_00930: tRNA-His [K14226]
SP60_03525: tRNA-Ile [K14227]
SP60_02680: tRNA-Leu [K14228]
SP60_01760: tRNA-Leu [K14228]
SP60_03995: tRNA-Leu [K14228]
SP60_05770: tRNA-Leu [K14228]
SP60_07495: tRNA-Lys [K14229]
SP60_04390: tRNA-Met [K14230]
SP60_04725: tRNA-Met [K14230]
SP60_04315: tRNA-Met [K14230]
SP60_04255: tRNA-Phe [K14231]
SP60_00920: tRNA-Pro [K14232]
SP60_01650: tRNA-Ser [K14233]
SP60_03285: tRNA-Ser [K14233]
SP60_07695: tRNA-Ser [K14233]
SP60_04190: tRNA-Thr [K14234]
SP60_05985: tRNA-Thr [K14234]
SP60_05995: tRNA-Trp [K14235]
SP60_05975: tRNA-Tyr [K14236]
SP60_00605: tRNA-Val [K14237]
SP60_07095: tRNA-Val [K14237]
